Chromatin organisation > chromatin structure > DNA wrapping > histone (H4)
Vaccinium macrocarpon, MapMan bin assignment (PLAZA 5.0)

Identifier: 12.1.1.4
Parent bin: Chromatin organisation > chromatin structure > DNA wrapping

Genes assigned to this bin (2):
- vmacro03098
- vmacro03136
